# Cell wall organisation > cellulose > cellulose synthase complex (CSC) > CSC components > class-A endo-1,4-beta-glucanase (KOR)

Organism: Oryza sativa ssp. japonica
Source: MapMan bin assignment (PLAZA 5.0)

Genes assigned to this bin (3):
- LOC4334029 (endoglucanase 10-like)
- LOC4332724 (endoglucanase 9-like)
- LOC4336284 (endoglucanase 12-like)

Identifier: 21.1.1.1.2
Parent bin: Cell wall organisation > cellulose > cellulose synthase complex (CSC) > CSC components
